MapMan bin: RNA processing > RNA modification > tRNA maturation > A-to-I RNA editing > TAD2-TAD3 tRNA adenosine deaminase complex > component TAD3
Species: Chenopodium quinoa
Database: MapMan bin assignment (MapMan store resource 546)
Identifier: 16.2.4.10.2.2
Parent bin: RNA processing > RNA modification > tRNA maturation > A-to-I RNA editing > TAD2-TAD3 tRNA adenosine deaminase complex

Genes assigned to this bin (3):
- aur62013814-ra
- aur62023340-ra
- aur62037990-ra
